RNA processing > ribonuclease activities > RNA-dependent RNase P complex
Carica papaya, MapMan bin assignment (PLAZA 5.0)

Identifier: 16.6.3
Parent bin: RNA processing > ribonuclease activities
Child terms with annotated genes: RNA processing > ribonuclease activities > RNA-dependent RNase P complex > component POP1 (2); RNA processing > ribonuclease activities > RNA-dependent RNase P complex > component RPP30/POP2 (1); RNA processing > ribonuclease activities > RNA-dependent RNase P complex > component RPP38/POP3 (2); RNA processing > ribonuclease activities > RNA-dependent RNase P complex > component RPP29/POP4 (1); RNA processing > ribonuclease activities > RNA-dependent RNase P complex > component RPP14/POP5 (1); RNA processing > ribonuclease activities > RNA-dependent RNase P complex > component RPP25/POP6 or RPP20/POP7 (4); RNA processing > ribonuclease activities > RNA-dependent RNase P complex > component RPP21 (2)

RNA processing > ribonuclease activities > RNA-dependent RNase P complex > component POP1 (2):
- Cpa.g.sc18.67
- Cpa.g.sc18.69

RNA processing > ribonuclease activities > RNA-dependent RNase P complex > component RPP30/POP2 (1):
Cpa.g.sc139.4

RNA processing > ribonuclease activities > RNA-dependent RNase P complex > component RPP38/POP3 (2):
- Cpa.g.sc112.76
- Cpa.g.sc57.16

RNA processing > ribonuclease activities > RNA-dependent RNase P complex > component RPP29/POP4 (1):
Cpa.g.sc45.33

RNA processing > ribonuclease activities > RNA-dependent RNase P complex > component RPP14/POP5 (1):
- Cpa.g.sc3.182

RNA processing > ribonuclease activities > RNA-dependent RNase P complex > component RPP25/POP6 or RPP20/POP7 (4):
Cpa.g.sc2.32, Cpa.g.sc26.278, Cpa.g.sc49.100, Cpa.g.sc8.174

RNA processing > ribonuclease activities > RNA-dependent RNase P complex > component RPP21 (2):
Cpa.g.sc39.99, Cpa.g.sc45.44
